One subsystem of Path2Models BMID000000140894, a genome-scale metabolic model of Ignisphaera aggregans (strain DSM 17230 / JCM 13409 / AQ1.S1): 25 reactions and 25 genes.
The model assigns no subsystems; reactions are grouped by the KEGG pathway of their KEGG reaction, so a group may be only a fragment of its pathway. Arrows are two-way because the pipeline did not curate directions.

- H2O + citraconate(2-) ⇌ D-erythro-3-methylmalate(2-) in the intracellular. R03898 (EC 4.2.1.35), encoded by Igag_1727 or Igag_1728 or Igag_1774 or Igag_1775. KEGG R03898.
- NADH(2-) + CO(2) + 2-oxobutanoate ⇌ D-erythro-3-methylmalate(2-) + NAD(+) in the intracellular. (2R,3S)-3-methylmalate:NAD+ oxidoreductase (EC 1.1.1.85, 1.1.1.n5), encoded by Igag_1566. KEGG R00994.
- H(+) + NADH(2-) + (2S)-2-isopropyl-3-oxosuccinate(2-) ⇌ NAD(+) + (2R,3S)-3-isopropylmalate(2-) in the intracellular. 3-Isopropylmalate:NAD+ oxidoreductase (EC 1.1.1.85), encoded by Igag_1566 or MetaCyc_GHAH_1608_MONOMER. KEGG R04426.
- (2R,3S)-3-isopropylmalate(2-) ⇌ 2-isopropylmaleate(2-) + H2O in the intracellular. 3-Isopropylmalate hydro-lyase (EC 4.2.1.33), encoded by Igag_1727 or Igag_1728 or Igag_1774 or Igag_1775 or MetaCyc_GHAH_1770_MONOMER or MetaCyc_GHAH_1817_MONOMER or MetaCyc_GHAH_1769_MONOMER or MetaCyc_GHAH_1816_MONOMER. KEGG R04001.
- (2S)-2-isopropylmalate(2-) ⇌ 2-isopropylmaleate(2-) + H2O in the intracellular. 2-Isopropylmalate hydro-lyase (EC 4.2.1.33), encoded by Igag_1727 or Igag_1728 or Igag_1774 or Igag_1775 or MetaCyc_GHAH_1770_MONOMER or MetaCyc_GHAH_1817_MONOMER or MetaCyc_GHAH_1769_MONOMER or MetaCyc_GHAH_1816_MONOMER. KEGG R03968.
- H(+) + NADH(2-) + NH4(+) + 4-methyl-2-oxopentanoate ⇌ L-leucine zwitterion + H2O + NAD(+) in the intracellular. L-leucine:NAD+ oxidoreductase (deaminating) (EC 1.4.1.9), encoded by Igag_1080. KEGG R01088.
- 4-methyl-2-oxopentanoate + L-glutamate ⇌ L-leucine zwitterion + 2-oxoglutarate in the intracellular. L-Leucine:2-oxoglutarate aminotransferase (EC 2.6.1.42, 2.6.1.6, 2.6.1.67), encoded by Igag_1080 or MetaCyc_GHAH_1100_MONOMER. KEGG R01090.
- 3-methyl-2-oxobutanoate + L-glutamate ⇌ L-valine zwitterion + 2-oxoglutarate in the intracellular. L-Valine:2-oxoglutarate aminotransferase (EC 2.6.1.42, 2.6.1.6), encoded by Igag_1080 or MetaCyc_GHAH_1100_MONOMER. KEGG R01214.
- 2-oxoglutarate + L-isoleucine zwitterion ⇌ (S)-3-methyl-2-oxovalerate + L-glutamate in the intracellular. L-Isoleucine:2-oxoglutarate aminotransferase (EC 2.6.1.42, 2.6.1.67), encoded by Igag_1080 or MetaCyc_GHAH_1100_MONOMER. KEGG R02199.
- H2O + (S)-3-methyl-2-oxovalerate ⇌ (2R,3R)-2,3-dihydroxy-3-methylpentanoate in the intracellular. (R)-2,3-Dihydroxy-3-methylpentanoate hydro-lyase (EC 4.2.1.9), encoded by Igag_1559 or MetaCyc_GHAH_1601_MONOMER. KEGG R05070.
- H(+) + (R)-3-hydroxy-3-methyl-2-oxopentanoate + NADPH ⇌ (2R,3R)-2,3-dihydroxy-3-methylpentanoate + NADP(+) in the intracellular. (R)-2,3-Dihydroxy-3-methylpentanoate:NADP+ oxidoreductase (isomerizing) (EC 1.1.1.86), encoded by Igag_1561. KEGG R05068.
- H(+) + 3-hydroxy-3-methyl-2-oxobutanoate + NADPH ⇌ NADP(+) + 2,3-dihydroxy-3-methylbutanoate in the intracellular. (R)-2,3-Dihydroxy-3-methylbutanoate:NADP+ oxidoreductase (isomerizing) (EC 1.1.1.86), encoded by Igag_1561. KEGG R04440.
- 2,3-dihydroxy-3-methylbutanoate ⇌ H2O + 3-methyl-2-oxobutanoate in the intracellular. 2,3-Dihydroxy-3-methylbutanoate hydro-lyase (EC 4.2.1.9), encoded by Igag_1559 or MetaCyc_GHAH_1601_MONOMER. KEGG R01209, R04441.
- H2O + acetyl-CoA(4-) + 3-methyl-2-oxobutanoate ⇌ H(+) + CoA + (2S)-2-isopropylmalate(2-) in the intracellular. acetyl-CoA:3-methyl-2-oxobutanoate C-acetyltransferase (thioester-hydrolysing, carboxymethyl-forming) (EC 2.3.3.13, 4.1.3.12), encoded by Igag_1560 or Igag_1565 or MetaCyc_GHAH_1602_MONOMER or MetaCyc_GHAH_1607_MONOMER or MetaCyc_GHAH_1818_MONOMER. KEGG R01213.
- 3-methyl-2-oxobutanoate + L-alanine zwitterion ⇌ L-valine zwitterion + pyruvate in the intracellular. L-Valine:pyruvate aminotransferase (EC 2.6.1.66), encoded by Igag_1080. KEGG R01215.
- H(+) + 2-oxobutanoate + pyruvate ⇌ (S)-2-hydroxy-2-ethyl-3-oxobutanoate + CO(2) in the intracellular. pyruvate:2-oxobutanoate acetaldehydetransferase (decarboxylating) (EC 2.2.1.6, 4.1.3.18), encoded by Igag_1563 or MetaCyc_GHAH_1605_MONOMER. KEGG R08648.
- (S)-2-hydroxy-2-ethyl-3-oxobutanoate ⇌ (R)-3-hydroxy-3-methyl-2-oxopentanoate in the intracellular. (S)-2-Aceto-2-hydroxybutanoate:NADP+ oxidoreductase (isomerizing) (EC 1.1.1.86, 5.4.99.3), encoded by Igag_1561. KEGG R05069.
- H(+) + 2 pyruvate ⇌ CO(2) + 2-acetyllactate in the intracellular. pyruvate:pyruvate acetaldehydetransferase (decarboxylating) (EC 2.2.1.6, 4.1.3.18), encoded by Igag_1563 or MetaCyc_GHAH_1605_MONOMER. KEGG R00006, R00226.
- 3-hydroxy-3-methyl-2-oxobutanoate ⇌ 2-acetyllactate in the intracellular. 2-Acetolactate methylmutase (EC 1.1.1.86, 5.4.99.3), encoded by Igag_1561. KEGG R03052, R05071.
- H(+) + (2S)-2-isopropyl-3-oxosuccinate(2-) ⇌ CO(2) + 4-methyl-2-oxopentanoate in the intracellular. R01652 (EC 1.1.1.85), encoded by Igag_1566. KEGG R01652.
- H2O + acetyl-CoA(4-) + pyruvate ⇌ H(+) + CoA + D-citramalate(2-) in the intracellular. R07399 (EC 2.3.1.182), encoded by MetaCyc_GHAH_955_MONOMER. KEGG R07399.
- H2O + citraconate(2-) ⇌ D-citramalate(2-) in the intracellular. (R)-2-Methylmalate hydro-lyase (EC 4.2.1.35), encoded by Igag_1727 or Igag_1728 or Igag_1774 or Igag_1775 or MetaCyc_GHAH_1817_MONOMER. KEGG R03896.
- H(+) + NADH(2-) + NH4(+) + 3-methyl-2-oxobutanoate ⇌ L-valine zwitterion + H2O + NAD(+) in the intracellular. L-Valine:NAD+ oxidoreductase(deaminating) (EC 1.4.1.23, 1.4.1.9), encoded by Igag_1080. KEGG R01434.
- H2O + L-isoleucine zwitterion + NAD(+) ⇌ H(+) + NADH(2-) + NH4(+) + (S)-3-methyl-2-oxovalerate in the intracellular. L-Isoleucine:NAD+ oxidoreductase(deaminating) (EC 1.4.1.9), encoded by Igag_1080. KEGG R02196.
- NH4(+) + 2-oxobutanoate ⇌ L-threonine zwitterion in the intracellular. L-threonine ammonia-lyase (2-oxobutanoate-forming) (EC 4.3.1.19), encoded by Igag_1385 or MetaCyc_GHAH_1422_MONOMER. KEGG R00996.

Subsystem: Valine, leucine and isoleucine biosynthesis